Organism: Rattus norvegicus (translated from human by orthology)
Evidence: text mining, prediction, high-throughput screens or automatic expansion of pathway diagrams; not curated as such by hand

Text-mined or predicted regulation:
1. Transcription factors without a cited paper, each regulates transcription of [this gene product]: A0A8I5ZMQ8, A6IHU9, E2f4, Ets1, Fos, Foxa1, Gata2, Gata3, Hnf4a, Mitf, Spi1, Tal1, Tfap2c [PAZAR, DoRothEA confidence D]; A6HRJ3, A6KIC0, Tgif2 [ReMap, DoRothEA confidence D]; Rad21, Yy1 [ENCODE-proximal]

Target: Cnnm2
Identifier: Q5U2P1
Protein name: Metal transporter CNNM2